Organism: Olea europaea
Source: MapMan bin assignment (PLAZA 5.0)

Genes assigned to this bin (1):
- Oeu009715.2

MapMan bin: RNA processing > organelle machinery > RNA modification > C-to-U RNA editing > PPR-type RNA editing factor activities > RNA editing factor (MEF25)
Identifier: 16.11.3.3.4.30
Parent bin: RNA processing > organelle machinery > RNA modification > C-to-U RNA editing > PPR-type RNA editing factor activities
